Pathway: Toll and Imd signaling pathway - Solea solea (common sole)
KEGG pathway ssoe04624
Organism: Solea solea (common sole) (Eukaryotes > Animals > Fishes > other Teleostei)
Derived from the reference map by orthology, which does not show that the pathway is active here.
Class: Organismal Systems > Immune system

Interactions and regulation (reference wiring, genes placed by orthology)
* irak4 binds myd88 and irak1.
* irak1 activates nfkbiab/131443197 [NFKBIA] by phosphorylation.
* nfkbiab/131443197 [NFKBIA] binds rel.
* fbxw11a activates nfkbiab/131443197 [NFKBIA] by ubiquitination.
* duox activates Hydrogen peroxide.
* mapk12b group (mapk12b, mapk14b, mapk14a, mapk13, mapk12a, 131456568 [P38], zgc:171775) activates atf2 by phosphorylation.
* ube2d1b group (ube2d1b, ube2d4, ube2d2, 131444970 [UBE2D], 131472360 [UBE2D], 131474533 [UBE2D]) binds birc2.
* birc2 binds ube2nb/ube2na.
* birc2 binds casp10/casp8/131470451 [CASP8] (ubiquitination).
* casp10/casp8/131470451 [CASP8] binds fadd.
* map3k7/131444696 [MAP3K7] activates map2k7 by phosphorylation.
* map3k7/131444696 [MAP3K7] binds tab2.
* map2k7 activates mapk10 group (mapk10, mapk8b, mapk9, mapk8a) by phosphorylation.
* ikbkb activates nfkb1 by phosphorylation.
* faf1 inhibits nfkb1.

Genes
* pglyrp5 (131462184): peptidoglycan recognition protein [K01446]
* pglyrp2 (131467579): peptidoglycan recognition protein [K01446]
* pglyrp6 (131475057): peptidoglycan recognition protein [K01446]
* fadd (131459504): FAS-associated death domain protein [K02373]
* nfkb1 (131472361): nuclear factor NF-kappa-B p105 subunit [K02580]
* fbxw11a (131472314): (RefSeq) F-box and WD repeat domain-containing 11-A isoform X1 [K03362]
* casp10 (131443666): (RefSeq) caspase-8 [K04398; EC 3.4.22.61]
* 131470451: caspase-8-like [K04398; EC 3.4.22.61]
* casp8 (131473341): (RefSeq) caspase-8 [K04398; EC 3.4.22.61]
* tab2 (131443848): TAK1-binding protein 2 [K04404]
* map3k7 (131443575): (RefSeq) mitogen-activated protein kinase kinase kinase 7 isoform X1 [K04427; EC 2.7.11.25]
* 131444696: mitogen-activated protein kinase kinase kinase 7-like [K04427; EC 2.7.11.25]
* map3k4 (131473757): (RefSeq) mitogen-activated protein kinase kinase kinase 4 isoform X1 [K04428; EC 2.7.11.25]
* map2k7 (131466714): (RefSeq) dual specificity mitogen-activated protein kinase kinase 7 isoform X1 [K04431; EC 2.7.12.2]
* mapk10 (131446151): (RefSeq) mitogen-activated protein kinase 10 isoform X1 [K04440; EC 2.7.11.24]
* mapk8b (131449068): (RefSeq) mitogen-activated protein kinase 8 isoform X1 [K04440; EC 2.7.11.24]
* mapk9 (131472876): (RefSeq) mitogen-activated protein kinase 9 [K04440; EC 2.7.11.24]
* mapk8a (131474312): (RefSeq) mitogen-activated protein kinase 8 isoform X1 [K04440; EC 2.7.11.24]
* 131456568: mitogen-activated protein kinase 11-like [K04441; EC 2.7.11.24]
* mapk12b (131457281): (RefSeq) mitogen-activated protein kinase 12b [K04441; EC 2.7.11.24]
* mapk14b (131460870): (RefSeq) mitogen-activated protein kinase 14B [K04441; EC 2.7.11.24]
* mapk14a (131468577): (RefSeq) mitogen-activated protein kinase 14A isoform X1 [K04441; EC 2.7.11.24]
* mapk13 (131468898): (RefSeq) mitogen-activated protein kinase 13 [K04441; EC 2.7.11.24]
* zgc:171775 (131469014): (RefSeq) STKc_p38 domain-containing protein [K04441; EC 2.7.11.24]
* mapk12a (131470450): (RefSeq) mitogen-activated protein kinase 12 [K04441; EC 2.7.11.24]
* june (131446576): transcription factor AP-1 [K04448]
* jun (131465067): transcription factor AP-1 [K04448]
* 131472824: transcription factor AP-1 [K04448]
* atf2 (131446316): cyclic AMP-dependent transcription factor ATF-2 [K04450]
* myd88 (131465976): myeloid differentiation primary response protein MyD88 [K04729]
* irak1 (131469258): (RefSeq) interleukin-1 receptor-associated kinase 1 isoform X1 [K04730; EC 2.7.11.1]
* irak4 (131470228): (RefSeq) interleukin-1 receptor-associated kinase 4 [K04733; EC 2.7.11.1]
* 131443197: NF-kappa-B inhibitor alpha [K04734]
* nfkbiab (131445312): NF-kappa-B inhibitor alpha [K04734]
* 131444970: ubiquitin-conjugating enzyme E2 D2-like isoform X1 [K06689; EC 2.3.2.23]
* ube2d1b (131448428): (RefSeq) ubiquitin-conjugating enzyme E2 D1b [K06689; EC 2.3.2.23]
* ube2d4 (131463965): (RefSeq) ubiquitin-conjugating enzyme E2 D4 [K06689; EC 2.3.2.23]
* 131472360: ubiquitin-conjugating enzyme E2 D3-like isoform X1 [K06689; EC 2.3.2.23]
* ube2d2 (131472490): (RefSeq) ubiquitin-conjugating enzyme E2 D2 [K06689; EC 2.3.2.23]
* 131474533: ubiquitin-conjugating enzyme E2 D4-like [K06689; EC 2.3.2.23]
* ikbkb (131464617): (RefSeq) inhibitor of nuclear factor kappa-B kinase subunit beta [K07209; EC 2.7.11.10]
* rel (131473658): c-Rel proto-oncogene protein [K09254]
* ank2b (131456243): ankyrin-2 [K09255]
* 131466744: ankyrin-2 [K09255]
* ube2nb (131456696): (RefSeq) ubiquitin-conjugating enzyme E2Nb [K10580; EC 2.3.2.23]
* ube2na (131470583): (RefSeq) ubiquitin-conjugating enzyme E2Na [K10580; EC 2.3.2.23]
* duox (131470385): (RefSeq) dual oxidase 1 [K13411; EC 1.6.3.1, 1.11.1.-]
* birc2 (131458354): (RefSeq) baculoviral IAP repeat-containing protein 2 [K16060]
* faf1 (131465884): FAS-associated factor 1 [K20703]
